Pathway: Riboflavin metabolism - Alkalicella caledoniensis
KEGG pathway acae00740
Organism: Alkalicella caledoniensis (Prokaryotes > Bacteria > Clostridia > Alkalicella)
Projected from a reference pathway through KEGG orthologs, so not all of it need apply to this organism.
Class: Metabolism > Metabolism of cofactors and vitamins

Reactions
Riboflavin => FMN. ATP + Riboflavin <=> ADP + FMN (R00549, EC 2.7.1.26). Catalysed by riboflavin kinase / FMN adenylyltransferase: HYG86_17645.
FMN => FAD. ATP + FMN <=> Diphosphate + FAD (R00161, EC 2.7.7.2). Catalysed by riboflavin kinase / FMN adenylyltransferase: HYG86_17645.
Dimethylallyl diphosphate => Dimethylallyl phosphate. Dimethylallyl diphosphate + H2O <=> Dimethylallyl phosphate + Orthophosphate (R12896, EC 3.6.1.-). Catalysed by ADP-ribose diphosphatase: HYG86_16485.
Prenol => Dimethylallyl phosphate. Prenol + ATP <=> Dimethylallyl phosphate + ADP (R12897, EC 2.7.1.-). Catalysed by hydroxyethylthiazole kinase: thiM (HYG86_03380).
